Organism: Manihot esculenta
Source: MapMan bin assignment (MapMan store resource 540)

Genes assigned to this bin (1):
- LOC110600748 (electron transfer flavoprotein subunit alpha, mitochondrial)

MapMan bin: Amino acid metabolism > amino acid degradation > branched-chain amino acids > acyl-CoA dehydrogenase oxidation > ETF electron transfer flavoprotein heterodimer > subunit alpha
Identifier: 4.6.7.8.1.1
Parent bin: Amino acid metabolism > amino acid degradation > branched-chain amino acids > acyl-CoA dehydrogenase oxidation > ETF electron transfer flavoprotein heterodimer
